UMP biosynthesis via salvage pathway in Pseudonocardia autotrophica

Class: Pyrimidine metabolism. Proteins placed by automatic annotation (unreviewed entries).

Sub-pathway: UMP from uracil
Step 1 of 1: uracil phosphoribosyltransferase (EC 2.4.2.9). Genes: upp (BG845_04668, A0A1Y2MR70)
  UMP + diphosphate = 5-phospho-alpha-D-ribose 1-diphosphate + uracil [RHEA:13017]
